L-threonine biosynthesis in Pseudidiomarina halophila

Class: Amino-acid biosynthesis. Proteins placed by automatic annotation (unreviewed entries).

Sub-pathway: L-threonine from L-aspartate
Step 1 of 5: aspartate kinase (EC 2.7.2.4); homoserine dehydrogenase (EC 1.1.1.3). Genes: CWI69_09570 (A0A432XT27)
  L-aspartate + ATP = 4-phospho-L-aspartate + ADP [RHEA:23776]
  L-homoserine + NAD(+) = L-aspartate 4-semialdehyde + NADH + H(+) [RHEA:15757]
  L-homoserine + NADP(+) = L-aspartate 4-semialdehyde + NADPH + H(+) [RHEA:15761]
Step 2 of 5: aspartate-semialdehyde dehydrogenase (EC 1.2.1.11). Genes: asd (CWI69_01100, A0A432XZB5)
  L-aspartate 4-semialdehyde + phosphate + NADP(+) = 4-phospho-L-aspartate + NADPH + H(+) [RHEA:24284]
Step 3 of 5: homoserine dehydrogenase (EC 1.1.1.3). Genes: CWI69_11195 (A0A432XSI1), CWI69_10115 (A0A432XTD4)
  L-homoserine + NAD(+) = L-aspartate 4-semialdehyde + NADH + H(+) [RHEA:15757]
  L-homoserine + NADP(+) = L-aspartate 4-semialdehyde + NADPH + H(+) [RHEA:15761]
